Organism: Petunia axillaris
Source: MapMan bin assignment (PLAZA 5.0)

Genes assigned to this bin (1):
- Peaxi162Scf00429g00622

MapMan bin: Protein modification > cysteine disulfide formation > mitochondrion > sulfhydryl oxidase (ERV1)
Identifier: 18.12.3.1
Parent bin: Protein modification > cysteine disulfide formation > mitochondrion
